Organism: Calidifontibacter indicus. Proteins placed by automatic annotation (unreviewed entries).

Member: apolipoprotein N-acyltransferase (EC 2.3.1.269). Genes: lnt (DFJ65_2211, A0A3D9UPF9)
  N-terminal S-1,2-diacyl-sn-glyceryl-L-cysteinyl-[lipoprotein] + a glycerophospholipid = N-acyl-S-1,2-diacyl-sn-glyceryl-L-cysteinyl-[lipoprotein] + a 2-acyl-sn-glycero-3-phospholipid + H(+) [RHEA:48228]

Pathway: lipoprotein biosynthesis (N-acyl transfer) (protein modification) in Calidifontibacter indicus.
